Faecalibacterium sp. I3-3-89

Carbohydrate-active enzymes of this genome, by CAZy family (locus or protein name [GenBank protein]).
Taxonomy ID: 2929493
Lineage: cellular organisms; Bacteria; Bacillati; Bacillota; Clostridia; Eubacteriales; Oscillospiraceae; Faecalibacterium; unclassified Faecalibacterium
Glycoside Hydrolases (GH) in 34 proteins; GlycosylTransferases (GT) in 23 proteins; Polysaccharide Lyases (PL) in 1 proteins; Carbohydrate Esterases (CE) in 5 proteins; Carbohydrate-Binding Modules (CBM) in 6 proteins

GH1
  MTP38_12205 [UQK42833.1]
GH2
  MTP38_02620 [UQK43579.1]
  MTP38_05765 [UQK44155.1]
  MTP38_01560 [UQK43381.1]
  MTP38_11175 (UidA) [UQK42639.1]
  MTP38_12280 [UQK42847.1]
  MTP38_12070 [UQK42806.1]
  MTP38_11190 [UQK42641.1]
GH3
  MTP38_12065 [UQK42805.1]
  MTP38_13270 [UQK43028.1]
  MTP38_13275 [UQK43029.1]
GH13
  MTP38_03225 [UQK43687.1]
  MTP38_09035 [UQK42247.1]
  MTP38_10635 [UQK42538.1]
GH23
  MTP38_05955 [UQK44190.1]
  MTP38_08650 [UQK42177.1]
GH25
  MTP38_01355 [UQK43345.1]
GH28
  MTP38_01570 [UQK43383.1]
  MTP38_02215 [UQK43498.1]
  MTP38_02275 [UQK43510.1]
GH31
  MTP38_05645 (fragment) [UQK44132.1]
  MTP38_08360 [UQK42122.1]
GH32
  MTP38_03265 [UQK43695.1]
GH77
  MTP38_05305 (MalQ) [UQK44076.1]
  MTP38_13070 (MalQ) [UQK42992.1]
GH88
  MTP38_11180 [UQK42640.1]
GH105
  MTP38_02210 [UQK43497.1]
GH112
  MTP38_05215 (GnpA) [UQK44060.1]
GH115
  MTP38_01600 [UQK43388.1]
GH154
  MTP38_11185 [UQK44356.1]
GH190
  MTP38_09145 [UQK42269.1]
GT2
  MTP38_05660 [UQK44135.1]
  MTP38_03530 [UQK43741.1]
  MTP38_01035 [UQK43284.1]
  MTP38_10895 [UQK42588.1]
  MTP38_11510 [UQK42697.1]
  MTP38_10815 [UQK42574.1]
GT2+GT2
  MTP38_01695 [UQK43405.1]
  MTP38_10900 [UQK42589.1]
GT2+GT32
  MTP38_08120 [UQK42080.1]
GT4
  MTP38_02350 [UQK43525.1]
  MTP38_08160 (fragment) [UQK42088.1]
  MTP38_08155 [UQK42087.1]
  MTP38_08150 [UQK42086.1]
GT5
  MTP38_11965 [UQK42786.1]
GT11
  MTP38_02200 [UQK43495.1]
GT28
  MTP38_02670 (MurG) [UQK43589.1]
GT35
  MTP38_03270 (GlgP) [UQK43696.1]
  MTP38_09030 [UQK42246.1]
GT51
  MTP38_07185 [UQK41909.1]
GT119
  MTP38_04530 [UQK43930.1]
  MTP38_02665 [UQK43588.1]
  MTP38_11335 [UQK42668.1]
PL33
  MTP38_11145 [UQK42633.1]
CE4
  MTP38_05965 [UQK44192.1]
  MTP38_00040 [UQK43096.1]
CE8
  MTP38_12315 [UQK42854.1]
CE9
  MTP38_03760 (NagA) [UQK43786.1]
CEnc
  MTP38_01575 [UQK43384.1]
CBM13
  MTP38_04465 [UQK43918.1]
  MTP38_01340 [UQK43342.1]
CBM48+GH13
  MTP38_10640 (GlgB) [UQK42539.1]
  MTP38_12795 (PulA) (fragment) [UQK42937.1]
  MTP38_11980 (GlgB) [UQK42789.1]
CBM50
  MTP38_09505 [UQK42336.1]